Organism: Panicum virgatum
Source: PlantRegMap (part 4 of 13)

Genes with the motif in their promoter, continued:
Pavir.2NG625000, Pavir.2NG625900, Pavir.2NG626300, Pavir.2NG626500, Pavir.2NG626700, Pavir.2NG626800, Pavir.2NG627100, Pavir.2NG627400, Pavir.2NG627500, Pavir.2NG627700, Pavir.2NG627800, Pavir.2NG631200, Pavir.2NG631400, Pavir.2NG632800, Pavir.2NG633700, Pavir.2NG634100, Pavir.2NG634300, Pavir.2NG634500, Pavir.2NG634600, Pavir.2NG634700, Pavir.2NG636500, Pavir.2NG636800, Pavir.2NG637700, Pavir.2NG637800, Pavir.2NG638700,
Pavir.2NG639700, Pavir.2NG640600, Pavir.2NG641800, Pavir.2NG642200, Pavir.2NG642600, Pavir.2NG642800, Pavir.2NG643000, Pavir.2NG643100, Pavir.2NG643500, Pavir.2NG643700, Pavir.2NG644100, Pavir.2NG645000, Pavir.2NG646200, Pavir.2NG646500, Pavir.2NG646900, Pavir.2NG647200, Pavir.2NG647800, Pavir.2NG647900, Pavir.2NG648300, Pavir.2NG648900, Pavir.2NG649200, Pavir.2NG649300, Pavir.2NG650300, Pavir.2NG650600, Pavir.2NG652000,
Pavir.2NG652100, Pavir.3KG001200, Pavir.3KG001400, Pavir.3KG001600, Pavir.3KG002900, Pavir.3KG003100, Pavir.3KG003500, Pavir.3KG005000, Pavir.3KG005700, Pavir.3KG005800, Pavir.3KG006800, Pavir.3KG007300, Pavir.3KG008200, Pavir.3KG008300, Pavir.3KG008400, Pavir.3KG008600, Pavir.3KG008700, Pavir.3KG008800, Pavir.3KG009000, Pavir.3KG009400, Pavir.3KG009600, Pavir.3KG010100, Pavir.3KG010400, Pavir.3KG010700, Pavir.3KG011100,
Pavir.3KG011400, Pavir.3KG011500, Pavir.3KG011600, Pavir.3KG011700, Pavir.3KG012200, Pavir.3KG012900, Pavir.3KG013000, Pavir.3KG013800, Pavir.3KG014300, Pavir.3KG014400, Pavir.3KG015500, Pavir.3KG015600, Pavir.3KG016400, Pavir.3KG016500, Pavir.3KG016600, Pavir.3KG017200, Pavir.3KG017300, Pavir.3KG017500, Pavir.3KG018700, Pavir.3KG018800, Pavir.3KG019400, Pavir.3KG019500, Pavir.3KG019900, Pavir.3KG021000, Pavir.3KG021100,
Pavir.3KG021300, Pavir.3KG022300, Pavir.3KG022600, Pavir.3KG022700, Pavir.3KG022800, Pavir.3KG024900, Pavir.3KG025600, Pavir.3KG025700, Pavir.3KG026000, Pavir.3KG026100, Pavir.3KG026300, Pavir.3KG027500, Pavir.3KG027800, Pavir.3KG028300, Pavir.3KG029300, Pavir.3KG029900, Pavir.3KG030700, Pavir.3KG030800, Pavir.3KG031100, Pavir.3KG032100, Pavir.3KG033200, Pavir.3KG034000, Pavir.3KG034100, Pavir.3KG034400, Pavir.3KG035100,
Pavir.3KG035800, Pavir.3KG036500, Pavir.3KG036800, Pavir.3KG038000, Pavir.3KG038400, Pavir.3KG038900, Pavir.3KG039200, Pavir.3KG039400, Pavir.3KG039500, Pavir.3KG039900, Pavir.3KG040500, Pavir.3KG040600, Pavir.3KG041100, Pavir.3KG041800, Pavir.3KG041900, Pavir.3KG042000, Pavir.3KG042500, Pavir.3KG043900, Pavir.3KG044100, Pavir.3KG045500, Pavir.3KG045800, Pavir.3KG046600, Pavir.3KG047300, Pavir.3KG047500, Pavir.3KG048600,
Pavir.3KG049200, Pavir.3KG049800, Pavir.3KG050000, Pavir.3KG050100, Pavir.3KG050200, Pavir.3KG050400, Pavir.3KG051000, Pavir.3KG051100, Pavir.3KG051800, Pavir.3KG052100, Pavir.3KG052500, Pavir.3KG053200, Pavir.3KG053700, Pavir.3KG053900, Pavir.3KG054500, Pavir.3KG055200, Pavir.3KG055300, Pavir.3KG055400, Pavir.3KG055600, Pavir.3KG055900, Pavir.3KG056200, Pavir.3KG056600, Pavir.3KG056800, Pavir.3KG056900, Pavir.3KG057100,
Pavir.3KG057600, Pavir.3KG058300, Pavir.3KG059200, Pavir.3KG059300, Pavir.3KG059400, Pavir.3KG059700, Pavir.3KG059800, Pavir.3KG060000, Pavir.3KG060300, Pavir.3KG060800, Pavir.3KG062600, Pavir.3KG062700, Pavir.3KG063400, Pavir.3KG064900, Pavir.3KG065100, Pavir.3KG065500, Pavir.3KG066000, Pavir.3KG066400, Pavir.3KG067000, Pavir.3KG067500, Pavir.3KG067700, Pavir.3KG068200, Pavir.3KG069500, Pavir.3KG069600, Pavir.3KG069800,
Pavir.3KG069900, Pavir.3KG070000, Pavir.3KG071100, Pavir.3KG071200, Pavir.3KG071500, Pavir.3KG071600, Pavir.3KG071700, Pavir.3KG073800, Pavir.3KG073900, Pavir.3KG074000, Pavir.3KG074200, Pavir.3KG074500, Pavir.3KG074600, Pavir.3KG074900, Pavir.3KG075100, Pavir.3KG076400, Pavir.3KG077000, Pavir.3KG077100, Pavir.3KG077200, Pavir.3KG078200, Pavir.3KG078300, Pavir.3KG078500, Pavir.3KG079200, Pavir.3KG079600, Pavir.3KG079700,
Pavir.3KG079900, Pavir.3KG080200, Pavir.3KG080300, Pavir.3KG081100, Pavir.3KG081800, Pavir.3KG082400, Pavir.3KG082600, Pavir.3KG082700, Pavir.3KG082900, Pavir.3KG083000, Pavir.3KG083500, Pavir.3KG083600, Pavir.3KG083700, Pavir.3KG084000, Pavir.3KG086400, Pavir.3KG086900, Pavir.3KG087300, Pavir.3KG087400, Pavir.3KG087600, Pavir.3KG088700, Pavir.3KG089200, Pavir.3KG089400, Pavir.3KG090100, Pavir.3KG090300, Pavir.3KG090900,
Pavir.3KG091000, Pavir.3KG091100, Pavir.3KG091500, Pavir.3KG091800, Pavir.3KG092000, Pavir.3KG092500, Pavir.3KG092600, Pavir.3KG093100, Pavir.3KG093300, Pavir.3KG093400, Pavir.3KG093700, Pavir.3KG093800, Pavir.3KG093900, Pavir.3KG094000, Pavir.3KG094700, Pavir.3KG094800, Pavir.3KG096100, Pavir.3KG096200, Pavir.3KG097100, Pavir.3KG097800, Pavir.3KG098700, Pavir.3KG098800, Pavir.3KG099200, Pavir.3KG099900, Pavir.3KG100000,
Pavir.3KG100400, Pavir.3KG101000, Pavir.3KG101100, Pavir.3KG101200, Pavir.3KG101900, Pavir.3KG102000, Pavir.3KG102100, Pavir.3KG103100, Pavir.3KG103200, Pavir.3KG103300, Pavir.3KG105000, Pavir.3KG105400, Pavir.3KG105500, Pavir.3KG105600, Pavir.3KG105800, Pavir.3KG106800, Pavir.3KG107400, Pavir.3KG107600, Pavir.3KG107700, Pavir.3KG108100, Pavir.3KG109200, Pavir.3KG109500, Pavir.3KG109600, Pavir.3KG110000, Pavir.3KG110100,
Pavir.3KG110300, Pavir.3KG111000, Pavir.3KG111100, Pavir.3KG111600, Pavir.3KG111700, Pavir.3KG111900, Pavir.3KG112400, Pavir.3KG112800, Pavir.3KG113100, Pavir.3KG113600, Pavir.3KG113900, Pavir.3KG114100, Pavir.3KG114200, Pavir.3KG114300, Pavir.3KG114500, Pavir.3KG115800, Pavir.3KG116600, Pavir.3KG117000, Pavir.3KG117700, Pavir.3KG117900, Pavir.3KG118600, Pavir.3KG120100, Pavir.3KG120200, Pavir.3KG120300, Pavir.3KG120900,
Pavir.3KG121100, Pavir.3KG121700, Pavir.3KG122100, Pavir.3KG122700, Pavir.3KG122800, Pavir.3KG123400, Pavir.3KG124100, Pavir.3KG125000, Pavir.3KG125700, Pavir.3KG125900, Pavir.3KG126000, Pavir.3KG126600, Pavir.3KG127800, Pavir.3KG127900, Pavir.3KG128400, Pavir.3KG128500, Pavir.3KG129000, Pavir.3KG129600, Pavir.3KG129800, Pavir.3KG129900, Pavir.3KG130400, Pavir.3KG131500, Pavir.3KG131700, Pavir.3KG132500, Pavir.3KG132800,
Pavir.3KG133300, Pavir.3KG133800, Pavir.3KG134000, Pavir.3KG134300, Pavir.3KG134800, Pavir.3KG134900, Pavir.3KG135200, Pavir.3KG135900, Pavir.3KG136000, Pavir.3KG136200, Pavir.3KG136700, Pavir.3KG136800, Pavir.3KG137000, Pavir.3KG138000, Pavir.3KG138600, Pavir.3KG139500, Pavir.3KG139700, Pavir.3KG140000, Pavir.3KG140400, Pavir.3KG140600, Pavir.3KG140700, Pavir.3KG140900, Pavir.3KG142200, Pavir.3KG142800, Pavir.3KG143000,
Pavir.3KG143800, Pavir.3KG143900, Pavir.3KG144700, Pavir.3KG145400, Pavir.3KG145500, Pavir.3KG145900, Pavir.3KG146400, Pavir.3KG147000, Pavir.3KG148100, Pavir.3KG148200, Pavir.3KG148300, Pavir.3KG148400, Pavir.3KG150000, Pavir.3KG150600, Pavir.3KG150700, Pavir.3KG151000, Pavir.3KG151200, Pavir.3KG151900, Pavir.3KG152100, Pavir.3KG153600, Pavir.3KG153800, Pavir.3KG153900, Pavir.3KG154400, Pavir.3KG154500, Pavir.3KG154600,
Pavir.3KG154900, Pavir.3KG155200, Pavir.3KG155600, Pavir.3KG155700, Pavir.3KG156700, Pavir.3KG156800, Pavir.3KG156900, Pavir.3KG157000, Pavir.3KG157100, Pavir.3KG157600, Pavir.3KG157800, Pavir.3KG157900, Pavir.3KG158000, Pavir.3KG158400, Pavir.3KG159700, Pavir.3KG159900, Pavir.3KG162800, Pavir.3KG163000, Pavir.3KG163500, Pavir.3KG164800, Pavir.3KG166300, Pavir.3KG167500, Pavir.3KG168100, Pavir.3KG168400, Pavir.3KG168500,
Pavir.3KG168600, Pavir.3KG168800, Pavir.3KG169400, Pavir.3KG170300, Pavir.3KG170400, Pavir.3KG170600, Pavir.3KG170700, Pavir.3KG172200, Pavir.3KG172500, Pavir.3KG172900, Pavir.3KG173100, Pavir.3KG173600, Pavir.3KG174800, Pavir.3KG175400, Pavir.3KG175800, Pavir.3KG177100, Pavir.3KG178800, Pavir.3KG178900, Pavir.3KG179000, Pavir.3KG179200, Pavir.3KG179300, Pavir.3KG179500, Pavir.3KG179700, Pavir.3KG180600, Pavir.3KG180800,
Pavir.3KG181500, Pavir.3KG181900, Pavir.3KG182000, Pavir.3KG182100, Pavir.3KG182300, Pavir.3KG182800, Pavir.3KG183000, Pavir.3KG183100, Pavir.3KG184000, Pavir.3KG184300, Pavir.3KG185500, Pavir.3KG185700, Pavir.3KG187200, Pavir.3KG188300, Pavir.3KG189000, Pavir.3KG189500, Pavir.3KG190300, Pavir.3KG190400, Pavir.3KG191200, Pavir.3KG192300, Pavir.3KG192400, Pavir.3KG192600, Pavir.3KG192800, Pavir.3KG194900, Pavir.3KG195300,
Pavir.3KG197200, Pavir.3KG197800, Pavir.3KG197900, Pavir.3KG198900, Pavir.3KG199300, Pavir.3KG199400, Pavir.3KG200000, Pavir.3KG201600, Pavir.3KG203200, Pavir.3KG203400, Pavir.3KG204500, Pavir.3KG204600, Pavir.3KG204900, Pavir.3KG206000, Pavir.3KG207100, Pavir.3KG207400, Pavir.3KG207600, Pavir.3KG207900, Pavir.3KG208400, Pavir.3KG208500, Pavir.3KG209600, Pavir.3KG209800, Pavir.3KG209900, Pavir.3KG210700, Pavir.3KG210800,
Pavir.3KG211400, Pavir.3KG211800, Pavir.3KG212200, Pavir.3KG212700, Pavir.3KG213100, Pavir.3KG213600, Pavir.3KG213800, Pavir.3KG213900, Pavir.3KG214200, Pavir.3KG214300, Pavir.3KG215200, Pavir.3KG216100, Pavir.3KG216300, Pavir.3KG217000, Pavir.3KG217200, Pavir.3KG217300, Pavir.3KG217500, Pavir.3KG217600, Pavir.3KG217900, Pavir.3KG219000, Pavir.3KG219100, Pavir.3KG219800, Pavir.3KG219900, Pavir.3KG220100, Pavir.3KG221000,
Pavir.3KG221400, Pavir.3KG221500, Pavir.3KG222000, Pavir.3KG222300, Pavir.3KG223400, Pavir.3KG224000, Pavir.3KG224500, Pavir.3KG224700, Pavir.3KG224800, Pavir.3KG225100, Pavir.3KG226800, Pavir.3KG227300, Pavir.3KG228800, Pavir.3KG229400, Pavir.3KG229500, Pavir.3KG229600, Pavir.3KG229700, Pavir.3KG230000, Pavir.3KG230200, Pavir.3KG230600, Pavir.3KG230700, Pavir.3KG231700, Pavir.3KG232200, Pavir.3KG232800, Pavir.3KG234100,
Pavir.3KG235300, Pavir.3KG235400, Pavir.3KG235900, Pavir.3KG237600, Pavir.3KG237900, Pavir.3KG238200, Pavir.3KG239800, Pavir.3KG240400, Pavir.3KG241200, Pavir.3KG241600, Pavir.3KG241700, Pavir.3KG242300, Pavir.3KG242700, Pavir.3KG244200, Pavir.3KG244600, Pavir.3KG244900, Pavir.3KG245500, Pavir.3KG245700, Pavir.3KG246800, Pavir.3KG247800, Pavir.3KG248100, Pavir.3KG248700, Pavir.3KG249000, Pavir.3KG249100, Pavir.3KG249400,
Pavir.3KG250100, Pavir.3KG250400, Pavir.3KG250800, Pavir.3KG252700, Pavir.3KG253000, Pavir.3KG253100, Pavir.3KG253200, Pavir.3KG253500, Pavir.3KG253600, Pavir.3KG253700, Pavir.3KG253800, Pavir.3KG254500, Pavir.3KG254900, Pavir.3KG255800, Pavir.3KG256400, Pavir.3KG256900, Pavir.3KG257200, Pavir.3KG257800, Pavir.3KG258000, Pavir.3KG258100, Pavir.3KG258300, Pavir.3KG258800, Pavir.3KG258900, Pavir.3KG260200, Pavir.3KG260700,
Pavir.3KG261000, Pavir.3KG263100, Pavir.3KG263300, Pavir.3KG265500, Pavir.3KG267000, Pavir.3KG267800, Pavir.3KG269300, Pavir.3KG270100, Pavir.3KG271100, Pavir.3KG271300, Pavir.3KG274800, Pavir.3KG275500, Pavir.3KG275600, Pavir.3KG275900, Pavir.3KG276500, Pavir.3KG276600, Pavir.3KG277000, Pavir.3KG277200, Pavir.3KG278400, Pavir.3KG278700, Pavir.3KG278800, Pavir.3KG279000, Pavir.3KG279400, Pavir.3KG279500, Pavir.3KG279700,
Pavir.3KG280000, Pavir.3KG280200, Pavir.3KG281000, Pavir.3KG281100, Pavir.3KG281200, Pavir.3KG281800, Pavir.3KG282000, Pavir.3KG283100, Pavir.3KG283500, Pavir.3KG283600, Pavir.3KG283700, Pavir.3KG284900, Pavir.3KG285600, Pavir.3KG285700, Pavir.3KG286000, Pavir.3KG286800, Pavir.3KG287700, Pavir.3KG288500, Pavir.3KG288700, Pavir.3KG289000, Pavir.3KG289200, Pavir.3KG289300, Pavir.3KG289800, Pavir.3KG290000, Pavir.3KG290700,
Pavir.3KG290800, Pavir.3KG291500, Pavir.3KG291700, Pavir.3KG292100, Pavir.3KG292500, Pavir.3KG293100, Pavir.3KG293200, Pavir.3KG293500, Pavir.3KG293900, Pavir.3KG294700, Pavir.3KG294800, Pavir.3KG295500, Pavir.3KG295700, Pavir.3KG295900, Pavir.3KG296000, Pavir.3KG296100, Pavir.3KG297300, Pavir.3KG297400, Pavir.3KG298000, Pavir.3KG298100, Pavir.3KG298200, Pavir.3KG299200, Pavir.3KG299700, Pavir.3KG300300, Pavir.3KG301700,
Pavir.3KG301800, Pavir.3KG302300, Pavir.3KG302400, Pavir.3KG303300, Pavir.3KG303700, Pavir.3KG304200, Pavir.3KG305500, Pavir.3KG307100, Pavir.3KG307900, Pavir.3KG308400, Pavir.3KG309700, Pavir.3KG310800, Pavir.3KG311000, Pavir.3KG311100, Pavir.3KG311200, Pavir.3KG311500, Pavir.3KG311700, Pavir.3KG312200, Pavir.3KG312700, Pavir.3KG314100, Pavir.3KG314600, Pavir.3KG316300, Pavir.3KG317100, Pavir.3KG317200, Pavir.3KG317300,
Pavir.3KG317400, Pavir.3KG318100, Pavir.3KG318200, Pavir.3KG319300, Pavir.3KG319400, Pavir.3KG319500, Pavir.3KG319700, Pavir.3KG319800, Pavir.3KG320300, Pavir.3KG321100, Pavir.3KG321200, Pavir.3KG321500, Pavir.3KG322100, Pavir.3KG322600, Pavir.3KG322800, Pavir.3KG322900, Pavir.3KG324000, Pavir.3KG324100, Pavir.3KG324500, Pavir.3KG324700, Pavir.3KG324900, Pavir.3KG325100, Pavir.3KG326000, Pavir.3KG326600, Pavir.3KG326700,
Pavir.3KG327400, Pavir.3KG327500, Pavir.3KG327800, Pavir.3KG328700, Pavir.3KG328900, Pavir.3KG329500, Pavir.3KG329700, Pavir.3KG330000, Pavir.3KG330200, Pavir.3KG331300, Pavir.3KG331400, Pavir.3KG333200, Pavir.3KG333400, Pavir.3KG333500, Pavir.3KG333600, Pavir.3KG333700, Pavir.3KG333900, Pavir.3KG334400, Pavir.3KG334700, Pavir.3KG335000, Pavir.3KG335200, Pavir.3KG335300, Pavir.3KG335500, Pavir.3KG335600, Pavir.3KG335700,
Pavir.3KG335900, Pavir.3KG336100, Pavir.3KG336200, Pavir.3KG336600, Pavir.3KG337300, Pavir.3KG338100, Pavir.3KG338200, Pavir.3KG338700, Pavir.3KG338900, Pavir.3KG339100, Pavir.3KG339200, Pavir.3KG339600, Pavir.3KG339900, Pavir.3KG340100, Pavir.3KG340400, Pavir.3KG340500, Pavir.3KG341900, Pavir.3KG342100, Pavir.3KG342400, Pavir.3KG342900, Pavir.3KG343100, Pavir.3KG343300, Pavir.3KG343500, Pavir.3KG343800, Pavir.3KG345500,
Pavir.3KG346100, Pavir.3KG346200, Pavir.3KG347200, Pavir.3KG347500, Pavir.3KG347900, Pavir.3KG348800, Pavir.3KG349000, Pavir.3KG351900, Pavir.3KG352400, Pavir.3KG352900, Pavir.3KG353900, Pavir.3KG354700, Pavir.3KG355200, Pavir.3KG355500, Pavir.3KG356100, Pavir.3KG356300, Pavir.3KG356600, Pavir.3KG356700, Pavir.3KG357000, Pavir.3KG357100, Pavir.3KG357400, Pavir.3KG358200, Pavir.3KG358300, Pavir.3KG358600, Pavir.3KG358900,
Pavir.3KG359100, Pavir.3KG359400, Pavir.3KG359600, Pavir.3KG361200, Pavir.3KG361900, Pavir.3KG362000, Pavir.3KG362900, Pavir.3KG363000, Pavir.3KG363300, Pavir.3KG363900, Pavir.3KG364000, Pavir.3KG365400, Pavir.3KG366000, Pavir.3KG366200, Pavir.3KG366300, Pavir.3KG366400, Pavir.3KG367000, Pavir.3KG367300, Pavir.3KG367800, Pavir.3KG367900, Pavir.3KG368100, Pavir.3KG368600, Pavir.3KG369000, Pavir.3KG369400, Pavir.3KG369600,
Pavir.3KG369700, Pavir.3KG369800, Pavir.3KG370100, Pavir.3KG370600, Pavir.3KG370900, Pavir.3KG371500, Pavir.3KG371600, Pavir.3KG371700, Pavir.3KG373000, Pavir.3KG373600, Pavir.3KG375100, Pavir.3KG375200, Pavir.3KG375500, Pavir.3KG375600, Pavir.3KG375700, Pavir.3KG375800, Pavir.3KG376400, Pavir.3KG377100, Pavir.3KG377200, Pavir.3KG377300, Pavir.3KG379100, Pavir.3KG381200, Pavir.3KG381500, Pavir.3KG382600, Pavir.3KG383400,
Pavir.3KG383700, Pavir.3KG384300, Pavir.3KG384700, Pavir.3KG386000, Pavir.3KG386400, Pavir.3KG387500, Pavir.3KG387600, Pavir.3KG388400, Pavir.3KG388800, Pavir.3KG389400, Pavir.3KG389800, Pavir.3KG391400, Pavir.3KG391500, Pavir.3KG391900, Pavir.3KG393700, Pavir.3KG393800, Pavir.3KG394000, Pavir.3KG394200, Pavir.3KG394600, Pavir.3KG394900, Pavir.3KG395500, Pavir.3KG395800, Pavir.3KG395900, Pavir.3KG396100, Pavir.3KG396300,
Pavir.3KG396400, Pavir.3KG397000, Pavir.3KG397400, Pavir.3KG400500, Pavir.3KG400900, Pavir.3KG401700, Pavir.3KG401800, Pavir.3KG402400, Pavir.3KG402500, Pavir.3KG403300, Pavir.3KG403400, Pavir.3KG403800, Pavir.3KG404700, Pavir.3KG405200, Pavir.3KG407000, Pavir.3KG408100, Pavir.3KG408200, Pavir.3KG410200, Pavir.3KG411100, Pavir.3KG411300, Pavir.3KG412400, Pavir.3KG413500, Pavir.3KG413800, Pavir.3KG414100, Pavir.3KG414500,
Pavir.3KG416000, Pavir.3KG417300, Pavir.3KG417800, Pavir.3KG417900, Pavir.3KG418700, Pavir.3KG419000, Pavir.3KG419300, Pavir.3KG422000, Pavir.3KG422100, Pavir.3KG422600, Pavir.3KG423200, Pavir.3KG423300, Pavir.3KG423500, Pavir.3KG423600, Pavir.3KG424500, Pavir.3KG424600, Pavir.3KG424900, Pavir.3KG425000, Pavir.3KG425400, Pavir.3KG426600, Pavir.3KG428000, Pavir.3KG428400, Pavir.3KG429000, Pavir.3KG430400, Pavir.3KG430500,
Pavir.3KG430800, Pavir.3KG430900, Pavir.3KG431100, Pavir.3KG431300, Pavir.3KG431600, Pavir.3KG431700, Pavir.3KG432300, Pavir.3KG433700, Pavir.3KG434600, Pavir.3KG436200, Pavir.3KG436300, Pavir.3KG436400, Pavir.3KG437400, Pavir.3KG438700, Pavir.3KG439300, Pavir.3KG441100, Pavir.3KG441500, Pavir.3KG442700, Pavir.3KG443100, Pavir.3KG443300, Pavir.3KG443400, Pavir.3KG443700, Pavir.3KG443800, Pavir.3KG444100, Pavir.3KG445000,
Pavir.3KG445100, Pavir.3KG445600, Pavir.3KG445800, Pavir.3KG446400, Pavir.3KG446800, Pavir.3KG447000, Pavir.3KG447600, Pavir.3KG447700, Pavir.3KG447800, Pavir.3KG447900, Pavir.3KG448300, Pavir.3KG448400, Pavir.3KG448500, Pavir.3KG448700, Pavir.3KG448900, Pavir.3KG449000, Pavir.3KG449100, Pavir.3KG449400, Pavir.3KG450100, Pavir.3KG450200, Pavir.3KG450700, Pavir.3KG450800, Pavir.3KG450900, Pavir.3KG451100, Pavir.3KG451700,
Pavir.3KG452000, Pavir.3KG452100, Pavir.3KG452400, Pavir.3KG452500, Pavir.3KG453000, Pavir.3KG453100, Pavir.3KG453300, Pavir.3KG453700, Pavir.3KG453900, Pavir.3KG454100, Pavir.3KG454200, Pavir.3KG454400, Pavir.3KG454600, Pavir.3KG454700, Pavir.3KG454800, Pavir.3KG454900, Pavir.3KG455000, Pavir.3KG455500, Pavir.3KG456400, Pavir.3KG457000, Pavir.3KG457300, Pavir.3KG457800, Pavir.3KG457900, Pavir.3KG458100, Pavir.3KG458200,
Pavir.3KG458500, Pavir.3KG458600, Pavir.3KG459400, Pavir.3KG459500, Pavir.3KG459700, Pavir.3KG459900, Pavir.3KG460000, Pavir.3KG460300, Pavir.3KG460500, Pavir.3KG460800, Pavir.3KG461000, Pavir.3KG461800, Pavir.3KG462800, Pavir.3KG463500, Pavir.3KG464000, Pavir.3KG464500, Pavir.3KG464800, Pavir.3KG464900, Pavir.3KG465700, Pavir.3KG466500, Pavir.3KG466800, Pavir.3KG467100, Pavir.3KG467300, Pavir.3KG468900, Pavir.3KG469000,
Pavir.3KG471100, Pavir.3KG473400, Pavir.3KG473900, Pavir.3KG474800, Pavir.3KG475700, Pavir.3KG476000, Pavir.3KG476300, Pavir.3KG477100, Pavir.3KG477200, Pavir.3KG477500, Pavir.3KG478300, Pavir.3KG479100, Pavir.3KG479200, Pavir.3KG479300, Pavir.3KG479800, Pavir.3KG480100, Pavir.3KG480700, Pavir.3KG480800, Pavir.3KG481000, Pavir.3KG481900, Pavir.3KG483000, Pavir.3KG483100, Pavir.3KG483400, Pavir.3KG485300, Pavir.3KG486500,
Pavir.3KG487300, Pavir.3KG487700, Pavir.3KG488000, Pavir.3KG488300, Pavir.3KG488500, Pavir.3KG489200, Pavir.3KG489700, Pavir.3KG489900, Pavir.3KG490300, Pavir.3KG490700, Pavir.3KG493200, Pavir.3KG493500, Pavir.3KG493600, Pavir.3KG494700, Pavir.3KG495200, Pavir.3KG495400, Pavir.3KG496100, Pavir.3KG496500, Pavir.3KG497100, Pavir.3KG497500, Pavir.3KG498200, Pavir.3KG498800, Pavir.3KG499000, Pavir.3KG499200, Pavir.3KG499500,
Pavir.3KG499800, Pavir.3KG500000, Pavir.3KG500600, Pavir.3KG500900, Pavir.3KG501700, Pavir.3KG502700, Pavir.3KG503200, Pavir.3KG503300, Pavir.3KG503400, Pavir.3KG503500, Pavir.3KG504400, Pavir.3KG504700, Pavir.3KG505900, Pavir.3KG506400, Pavir.3KG506900, Pavir.3KG507000, Pavir.3KG507100, Pavir.3KG507400, Pavir.3KG507700, Pavir.3KG507800, Pavir.3KG508400, Pavir.3KG508600, Pavir.3KG510200, Pavir.3KG510500, Pavir.3KG510600,
Pavir.3KG512400, Pavir.3KG512500, Pavir.3KG512700, Pavir.3KG513200, Pavir.3KG513400, Pavir.3KG513500, Pavir.3KG513700, Pavir.3KG513800, Pavir.3KG514200, Pavir.3KG514300, Pavir.3KG514800, Pavir.3KG515000, Pavir.3KG515200, Pavir.3KG515400, Pavir.3KG515700, Pavir.3KG516700, Pavir.3KG516900, Pavir.3KG517600, Pavir.3KG518400, Pavir.3KG519600, Pavir.3KG520100, Pavir.3KG520400, Pavir.3KG520900, Pavir.3KG522100, Pavir.3KG522200,
Pavir.3KG523500, Pavir.3KG524000, Pavir.3KG524100, Pavir.3KG524200, Pavir.3KG524400, Pavir.3KG524500, Pavir.3KG524800, Pavir.3KG524900, Pavir.3KG525300, Pavir.3KG525500, Pavir.3KG525700, Pavir.3KG525900, Pavir.3KG526000, Pavir.3KG526400, Pavir.3KG526900, Pavir.3KG527100, Pavir.3KG527200, Pavir.3KG527300, Pavir.3KG528200, Pavir.3KG528300, Pavir.3KG528400, Pavir.3KG529000, Pavir.3KG529600, Pavir.3KG529800, Pavir.3KG529900,
Pavir.3KG530100, Pavir.3KG530200, Pavir.3KG530300, Pavir.3KG530900, Pavir.3KG531000, Pavir.3KG531100, Pavir.3KG531300, Pavir.3KG532400, Pavir.3KG532600, Pavir.3KG532900, Pavir.3KG533300, Pavir.3KG533900, Pavir.3KG534500, Pavir.3KG535400, Pavir.3KG535500, Pavir.3KG536600, Pavir.3KG537000, Pavir.3KG537400, Pavir.3KG537500, Pavir.3KG537700, Pavir.3KG537800, Pavir.3KG538000, Pavir.3KG538200, Pavir.3KG538400, Pavir.3KG538600,
Pavir.3KG539900, Pavir.3KG540300, Pavir.3KG540500, Pavir.3KG540700, Pavir.3KG540800, Pavir.3KG541400, Pavir.3KG541500, Pavir.3KG541700, Pavir.3KG542300, Pavir.3KG542500, Pavir.3KG542800, Pavir.3KG542900, Pavir.3KG543000, Pavir.3KG543600, Pavir.3KG543700, Pavir.3KG543800, Pavir.3KG543900, Pavir.3KG544000, Pavir.3KG544100, Pavir.3KG544600, Pavir.3KG545000, Pavir.3KG545100, Pavir.3KG546200, Pavir.3KG546600, Pavir.3KG546700,
Pavir.3KG546800, Pavir.3KG547400, Pavir.3KG547600, Pavir.3KG548200, Pavir.3KG548400, Pavir.3KG548600, Pavir.3KG548900, Pavir.3KG549100, Pavir.3KG549600, Pavir.3KG550300, Pavir.3KG551600, Pavir.3KG551700, Pavir.3KG552000, Pavir.3KG552100, Pavir.3KG552500, Pavir.3KG552600, Pavir.3KG553400, Pavir.3KG553600, Pavir.3KG554200, Pavir.3KG554500, Pavir.3KG554800, Pavir.3KG554900, Pavir.3KG555200, Pavir.3KG555700, Pavir.3KG555800,
Pavir.3KG556000, Pavir.3KG556100, Pavir.3KG556700, Pavir.3KG556900, Pavir.3KG557100, Pavir.3KG557700, Pavir.3KG557800, Pavir.3KG559200, Pavir.3KG559400, Pavir.3KG559500, Pavir.3KG559600, Pavir.3KG559700, Pavir.3KG560300, Pavir.3KG560400, Pavir.3KG560600, Pavir.3KG560800, Pavir.3KG561000, Pavir.3KG561600, Pavir.3KG562400, Pavir.3KG562700, Pavir.3KG563100, Pavir.3KG563300, Pavir.3KG563800, Pavir.3KG564000, Pavir.3KG564200,
Pavir.3KG565800, Pavir.3KG566000, Pavir.3KG566400, Pavir.3KG566800, Pavir.3KG567100, Pavir.3KG568000, Pavir.3KG568200, Pavir.3KG568700, Pavir.3KG571600, Pavir.3KG571700, Pavir.3KG572200, Pavir.3KG572700, Pavir.3KG572900, Pavir.3KG573200, Pavir.3KG573300, Pavir.3KG573700, Pavir.3KG573900, Pavir.3KG574200, Pavir.3KG574400, Pavir.3KG574600, Pavir.3KG575200, Pavir.3KG575300, Pavir.3KG576000, Pavir.3KG576200, Pavir.3KG576500,
Pavir.3KG576700, Pavir.3KG577000, Pavir.3NG001100, Pavir.3NG002000, Pavir.3NG002100, Pavir.3NG003100, Pavir.3NG003500, Pavir.3NG003800, Pavir.3NG004000, Pavir.3NG004100, Pavir.3NG005200, Pavir.3NG005800, Pavir.3NG006500, Pavir.3NG006900, Pavir.3NG007200, Pavir.3NG007700, Pavir.3NG008900, Pavir.3NG009700, Pavir.3NG009800, Pavir.3NG011000, Pavir.3NG011900, Pavir.3NG012100, Pavir.3NG013300, Pavir.3NG013400, Pavir.3NG013700,
Pavir.3NG013800, Pavir.3NG014500, Pavir.3NG015300, Pavir.3NG015400, Pavir.3NG015900, Pavir.3NG016000, Pavir.3NG016700, Pavir.3NG017400, Pavir.3NG018300, Pavir.3NG019000, Pavir.3NG019300, Pavir.3NG020300, Pavir.3NG020400, Pavir.3NG020500, Pavir.3NG020900, Pavir.3NG021700, Pavir.3NG022100, Pavir.3NG022400, Pavir.3NG022700, Pavir.3NG022900, Pavir.3NG023200, Pavir.3NG023900, Pavir.3NG025000, Pavir.3NG025100, Pavir.3NG026000,
Pavir.3NG026400, Pavir.3NG026800, Pavir.3NG027000, Pavir.3NG027400, Pavir.3NG027600, Pavir.3NG028800, Pavir.3NG029000, Pavir.3NG030700, Pavir.3NG031400, Pavir.3NG031500, Pavir.3NG031700, Pavir.3NG032200, Pavir.3NG035300, Pavir.3NG036000, Pavir.3NG036200, Pavir.3NG036600, Pavir.3NG036800, Pavir.3NG037000, Pavir.3NG037100, Pavir.3NG037300, Pavir.3NG037700, Pavir.3NG038100, Pavir.3NG038600, Pavir.3NG039300, Pavir.3NG039900,
Pavir.3NG041100, Pavir.3NG041800, Pavir.3NG041900, Pavir.3NG042700, Pavir.3NG042900, Pavir.3NG043200, Pavir.3NG043400, Pavir.3NG044100, Pavir.3NG044200, Pavir.3NG044500, Pavir.3NG044900, Pavir.3NG045200, Pavir.3NG045500, Pavir.3NG045800, Pavir.3NG045900, Pavir.3NG046100, Pavir.3NG046200, Pavir.3NG046700, Pavir.3NG047100, Pavir.3NG047200, Pavir.3NG048100, Pavir.3NG048300, Pavir.3NG049900, Pavir.3NG050900, Pavir.3NG051600,
Pavir.3NG051700, Pavir.3NG052000, Pavir.3NG052500, Pavir.3NG052600, Pavir.3NG052700, Pavir.3NG052800, Pavir.3NG053400, Pavir.3NG054300, Pavir.3NG054500, Pavir.3NG054800, Pavir.3NG055600, Pavir.3NG055700, Pavir.3NG056000, Pavir.3NG057500, Pavir.3NG059000, Pavir.3NG059100, Pavir.3NG059200, Pavir.3NG059300, Pavir.3NG060000, Pavir.3NG060300, Pavir.3NG060800, Pavir.3NG061500, Pavir.3NG062500, Pavir.3NG063200, Pavir.3NG064200,
Pavir.3NG065200, Pavir.3NG067200, Pavir.3NG067500, Pavir.3NG068400, Pavir.3NG069300, Pavir.3NG070100, Pavir.3NG070600, Pavir.3NG070700, Pavir.3NG070800, Pavir.3NG071000, Pavir.3NG071300, Pavir.3NG071400, Pavir.3NG071500, Pavir.3NG072700, Pavir.3NG072900, Pavir.3NG073300, Pavir.3NG073400, Pavir.3NG074000, Pavir.3NG074300, Pavir.3NG074700, Pavir.3NG076000, Pavir.3NG076400, Pavir.3NG077200, Pavir.3NG078000, Pavir.3NG079500,
Pavir.3NG081100, Pavir.3NG081200, Pavir.3NG081500, Pavir.3NG082100, Pavir.3NG082200, Pavir.3NG082300, Pavir.3NG083000, Pavir.3NG085400, Pavir.3NG085900, Pavir.3NG086200, Pavir.3NG086500, Pavir.3NG087100, Pavir.3NG087400, Pavir.3NG087500, Pavir.3NG087600, Pavir.3NG088100, Pavir.3NG088400, Pavir.3NG089100, Pavir.3NG089900, Pavir.3NG090000, Pavir.3NG091000, Pavir.3NG092500, Pavir.3NG093200, Pavir.3NG093400, Pavir.3NG093700,
Pavir.3NG093800, Pavir.3NG093900, Pavir.3NG094000, Pavir.3NG094100, Pavir.3NG094900, Pavir.3NG095100, Pavir.3NG097700, Pavir.3NG098100, Pavir.3NG098500, Pavir.3NG098600, Pavir.3NG098800, Pavir.3NG099100, Pavir.3NG099700, Pavir.3NG100400, Pavir.3NG100500, Pavir.3NG101200, Pavir.3NG101300, Pavir.3NG101500, Pavir.3NG102200, Pavir.3NG102700, Pavir.3NG102800, Pavir.3NG102900, Pavir.3NG103600, Pavir.3NG104200, Pavir.3NG105000,
Pavir.3NG105400, Pavir.3NG105500, Pavir.3NG106100, Pavir.3NG106300, Pavir.3NG108100, Pavir.3NG108200, Pavir.3NG108700, Pavir.3NG110300, Pavir.3NG110400, Pavir.3NG111400, Pavir.3NG112300, Pavir.3NG112400, Pavir.3NG113500, Pavir.3NG114400, Pavir.3NG115500, Pavir.3NG115600, Pavir.3NG115700, Pavir.3NG116000, Pavir.3NG116200, Pavir.3NG116300, Pavir.3NG116800, Pavir.3NG116900, Pavir.3NG117000, Pavir.3NG117500, Pavir.3NG118500,
Pavir.3NG118800, Pavir.3NG119500, Pavir.3NG121200, Pavir.3NG121300, Pavir.3NG122200, Pavir.3NG123500, Pavir.3NG123700, Pavir.3NG123800, Pavir.3NG124000, Pavir.3NG124500, Pavir.3NG125100, Pavir.3NG125600, Pavir.3NG126400, Pavir.3NG127100, Pavir.3NG127200, Pavir.3NG127300, Pavir.3NG128800, Pavir.3NG129000, Pavir.3NG129200, Pavir.3NG129400, Pavir.3NG129700, Pavir.3NG130200, Pavir.3NG130300, Pavir.3NG131400, Pavir.3NG132400,
Pavir.3NG133100, Pavir.3NG133300, Pavir.3NG133500, Pavir.3NG133600, Pavir.3NG134300, Pavir.3NG134500, Pavir.3NG134600, Pavir.3NG135000, Pavir.3NG135200, Pavir.3NG135300, Pavir.3NG136300, Pavir.3NG138200, Pavir.3NG138900, Pavir.3NG140400, Pavir.3NG141600, Pavir.3NG142600, Pavir.3NG144000, Pavir.3NG144100, Pavir.3NG144400, Pavir.3NG145000, Pavir.3NG145300, Pavir.3NG145600, Pavir.3NG145900, Pavir.3NG146100, Pavir.3NG146400

Regulon: Pavir.2NG085000 targets
